Biotin biosynthesis in Cylindrobasidium torrendii FP15055 ss-10

Class: Cofactor biosynthesis. Proteins placed by automatic annotation (unreviewed entries).

Other members. Genes: CYLTODRAFT_422378 (A0A0D7BDD0), CYLTODRAFT_394483 (A0A0D7BEY0)
